DNA replication in Vineibacter terrae

Class: Genetic information processing. Proteins placed by automatic annotation (unreviewed entries).

Member: ribonucleoside-diphosphate reductase (EC 1.17.4.1). Genes: FHP25_30665 (A0A5C8PCW7), FHP25_12930 (A0A5C8PN44), FHP25_12935 (A0A5C8PP59)
  a 2'-deoxyribonucleoside 5'-diphosphate + [thioredoxin]-disulfide + H2O = a ribonucleoside 5'-diphosphate + [thioredoxin]-dithiol [RHEA:23252]
